Ubiquinone biosynthesis in Hyphopichia burtonii NRRL Y-1933

Class: Cofactor biosynthesis. Proteins placed by automatic annotation (unreviewed entries).

Member: 2-methoxy-6-polyprenyl-1,4-benzoquinol methylase (EC 2.1.1.201). Genes: COQ5 (HYPBUDRAFT_160212, A0A1E4RTX2)
  a 2-methoxy-6-(all-trans-polyprenyl)benzene-1,4-diol + S-adenosyl-L-methionine = a 5-methoxy-2-methyl-3-(all-trans-polyprenyl)benzene-1,4-diol + S-adenosyl-L-homocysteine + H(+) [RHEA:28286]
Member: 3-demethoxyubiquinol 3-hydroxylase (EC 1.14.99.60). Genes: COQ7 (HYPBUDRAFT_157174, A0A1E4RIH1)
  a 5-methoxy-2-methyl-3-(all-trans-polyprenyl)benzene-1,4-diol + AH2 + O2 = a 3-demethylubiquinol + A + H2O [RHEA:50908]
Member: 4-hydroxy-3-methoxy-5-polyprenylbenzoate decarboxylase (EC 4.1.1.130). Genes: COQ4 (HYPBUDRAFT_152583, A0A1E4RKP1)
  a 4-hydroxy-3-methoxy-5-(all-trans-polyprenyl)benzoate + H(+) = a 2-methoxy-6-(all-trans-polyprenyl)phenol + CO2 [RHEA:81179]
Member: 4-hydroxy-3-polyprenylbenzoate 5-hydroxylase (EC 1.14.15.45); 2-methoxy-6-polyprenylphenol 4-hydroxylase (EC 1.14.15.46). Genes: COQ6 (HYPBUDRAFT_154222, A0A1E4RCD6)
  a 4-hydroxy-3-(all-trans-polyprenyl)benzoate + 2 reduced [2Fe-2S]-[ferredoxin] + O2 + 2 H(+) = a 3,4-dihydroxy-5-(all-trans-polyprenyl)benzoate + 2 oxidized [2Fe-2S]-[ferredoxin] + H2O [RHEA:81195]
  a 2-methoxy-6-(all-trans-polyprenyl)phenol + 2 reduced [2Fe-2S]-[ferredoxin] + O2 + 2 H(+) = a 2-methoxy-6-(all-trans-polyprenyl)benzene-1,4-diol + 2 oxidized [2Fe-2S]-[ferredoxin] + H2O [RHEA:81183]
Other members. Genes: HYPBUDRAFT_103570 (A0A1E4RSS7)
